N-acetylmuramate degradation in Pedobacter lusitanus

Class: Amino-sugar metabolism. Proteins placed by automatic annotation (unreviewed entries).

Member: N-acetylmuramic acid 6-phosphate etherase (EC 4.2.1.126). Genes: murQ (TH53_06405, A0A0D0GU73)
  N-acetyl-D-muramate 6-phosphate + H2O = N-acetyl-D-glucosamine 6-phosphate + (R)-lactate [RHEA:26410]
